# KISS1R
Organism: Canis lupus familiaris

Ligands in cell-cell communication lists:
- Kiss1: listed by ConnectomeDB2025; inferred from the human pair; PMID 11385580, 11457843, 12879005, 15665093, 24900254